MapMan bin: Protein biosynthesis > organelle machinery > mitochondrial ribosome > small ribosomal subunit proteome > component mtRPS18
Species: Vanilla planifolia
Database: MapMan bin assignment (PLAZA 5.0)
Identifier: 17.7.1.2.16
Parent bin: Protein biosynthesis > organelle machinery > mitochondrial ribosome > small ribosomal subunit proteome

Genes assigned to this bin (2):
- HPP92_002930
- HPP92_028632
